DTTP biosynthesis in Methylobacter tundripaludum

Class: Pyrimidine metabolism. Proteins placed by automatic annotation (unreviewed entries).

Member: thymidylate synthase (EC 2.1.1.45). Genes: thyA (B0F88_10725, A0A2S6H240)
  dUMP + (6R)-5,10-methylene-5,6,7,8-tetrahydrofolate = 7,8-dihydrofolate + dTMP [RHEA:12104]
